Protein ubiquitination in Glycine max

Class: Protein modification. Proteins placed by automatic annotation (unreviewed entries).

Member: peptidylprolyl isomerase (EC 5.2.1.8). Genes: CYP19 (I1J9E6), CYP18 (I1LH60)
  [protein]-peptidylproline (omega=180) = [protein]-peptidylproline (omega=0) [RHEA:16237]
Other members. Genes: ZTL1 (B9MSS9), ZTL2 (B9MST0), FKF1 (B9MST1), C6SVG3, C6SZH2, C6SZX8, C6T1J3, C6T2E8, C6T3D5, C6T4H2, C6T533, C6T7P9, C6T873, C6T8D1, C6T8E5, C6T8L3, C6T8L8, C6T8R0, C6T8R2, C6T8X2, C6T9K2, C6TA46, C6TA75, C6TAG1, C6TAH2, C6TBF7, C6TBH5, C6TC62, C6TCB2, C6TDV9, C6TE91, C6TEZ0, C6TEZ7, C6TF84, C6TGH3, C6TH23, C6TIN8, C6TIP0, C6TIY4, C6TK36, C6TK96, C6TLJ5, C6TLL4, C6TLZ8, C6TM08, C6TMF7, C6TN98, LOC100792267 (I1J4U6), LOC100786771 (I1J504), GLYMA_01G025300 (I1J530), LOC100784832 (I1J7N4), LOC100814783 (I1J8Z2), LOC100818853 (I1J908), LOC100814596 (I1J9D0), LOC100779827 (I1J9G1), LOC100785726 (I1JA18), LOC100784841 (I1JAI7), LOC100795816 (I1JC18), LOC100778446 (I1JC79), LOC100797572 (I1JCP2), LOC100813543 (I1JCV0), LOC100811783 (I1JDG3), LOC100810176 (I1JE03), GLYMA_02G153500 (I1JFG8), PUB8 (I1JGH3), LOC100127361 (I1JHM9), GLYMA_02G242900 (I1JHU5), LOC100812671 (I1JI32), LOC100794554 (I1JIG0), LOC100813745 (I1JII2), LOC100798805 (I1JJR3), LOC100780079 (I1JK78), GLYMA_03G036700 (I1JKY6), LOC100796519 (I1JM84), LOC100782225 (I1JNL8), LOC100500061 (I1JNM6), LOC100782215 (I1JP44), LOC100797958 (I1JQ92), LOC100808586 (I1JQ94), LOC100809123 (I1JQ95), LOC100801495 (I1JQC1), LOC100787904 (I1JQL7), LOC100806619 (I1JRU8), LOC100782764 (I1JS01), LOC100815928 (I1JST6), LOC100794086 (I1JTE1), LOC100785092 (I1JTS4), LOC100796030 (I1JUK8), LOC100779918 (I1JUY0), LOC100801699 (I1JVT0), LOC102660020 (I1JVY8), LOC100784564 (I1JX38), LOC100777771 (I1JY23), LOC100787934 (I1JY49), LOC100791099 (I1JYC0), GLYMA_04G235700 (I1JYR5), LOC100800467 (I1K0F5), LOC100819154 (I1K2C3), LOC102666919 (I1K2D1), LOC100775860 (I1K2D2), LOC100778869 (I1K2W5), LOC100794099 (I1K3K6), LOC100797462 (I1K429), LOC100799397 (I1K4J3), LOC100781196 (I1K4X0), LOC100786004 (I1K4Y8), GLYMA_05G229600 (I1K5W4), LOC100789746 (I1K7B6), LOC100527488 (I1K7U3), LOC100808281 (I1K885), LOC100812575 (I1K8M3), LOC100800133 (I1K926), GLYMA_06G129000 (I1KAS8), LOC100807227 (I1KBG6), LOC100801033 (I1KBH4), LOC100806876 (I1KBI9), LOC100815247 (I1KBK0), LOC100810963 (I1KCH7), LOC100815075 (I1KCJ8), LOC100784792 (I1KF99), LOC100809014 (I1KFJ5), LOC100812225 (I1KFL2), LOC100793820 (I1KH51), LOC100816161 (I1KHI1), LOC100775523 (I1KHK0), LOC100799969 (I1KHS7), LOC100794666 (I1KI94), LOC100781596 (I1KI97), LOC100794340 (I1KJ87), LOC100805660 (I1KJZ0), LOC100785141 (I1KLB7), GLYMA_07G196000 (I1KLJ3), LOC100778730 (I1KM13), LOC100815448 (I1KM32), LOC100817611 (I1KPE0), LOC100812253 (I1KQC3), LOC100813349 (I1KQR9), LOC100819010 (I1KR04), LOC100797881 (I1KRA5), LOC100814944 (I1KS03), LOC100817070 (I1KSH8), LOC100527126 (I1KTF2), LOC100799627 (I1KTF9), LOC100780540 (I1KTP9), LOC100781245 (I1KUB3), LOC100777676 (I1KVA7), LOC100783578 (I1KVY1), LOC100798413 (I1KXA2), LOC100809408 (I1KZ08), GLYMA_08G358200 (I1KZD8), RTRP3 (I1L0B2), LOC100805523 (I1L1A1), RTRP5 (I1L1V3), LOC100779836 (I1L229), LOC100775387 (I1L353), LOC100817623 (I1L423), LOC100797367 (I1L4S3), LOC102660266 (I1L574), LOC100777362 (I1L6G8), LOC100809439 (I1L6J4), LOC100785736 (I1L768), LOC100803060 (I1L7V8), GLYMA_10G037500 (I1L8E5), LOC100785598 (I1L9K7), LOC100800213 (I1LAQ3), LOC100819956 (I1LBD5), LOC100783638 (I1LC40), LOC100797201 (I1LCX7), GLYMA_10G262600 (I1LEJ9), LOC100811967 (I1LG24), LOC100797791 (I1LGJ0), LOC100793727 (I1LHJ7), LOC100819810 (I1LHK8), LOC100811423 (I1LHM2), LOC100795481 (I1LIW6), LOC100793732 (I1LJD8), ARI7 (I1LJH6), GLYMA_11G122400 (I1LJJ0), ARI1 (I1LJR4), LOC100812160 (I1LK32), LOC100785263 (I1LK96), LOC100782956 (I1LLG6), LOC100813786 (I1LLV0), LOC100800966 (I1LMA2), CCS52 (I1LMF9), LOC100803278 (I1LMT2), LOC100804344 (I1LNA0), GLYMA_11G242500 (I1LNH4), LOC100801535 (I1LNN5), LOC100801350 (I1LPJ5), LOC100808259 (I1LPM1), LOC102662806 (I1LQ41), LOC100783343 (I1LQ69), ARI2 (Glyma12g05740, I1LQF4), ARI2 (I1LQF5), LOC100815575 (I1LQR1), LOC100789358 (I1LR24), LOC100787426 (I1LRL5), LOC100786499 (I1LRT5), LOC100793404 (I1LTQ3), LOC100787419 (I1LU00), LOC100786877 (I1LU01), LOC100793230 (I1LVG7), LOC100806175 (I1LWP5), LOC100801551 (I1LX65), LOC102668213 (I1LY39), LOC102659910 (I1LZ52), LOC100782827 (I1M0B1), LOC100781022 (I1M0U1), LOC100811153 (I1M1P9), LOC100807061 (I1M247), LOC100804552 (I1M2F3), LOC100806684 (I1M2G6), LOC100820028 (I1M2P3), LOC100785491 (I1M3T6), LOC100778012 (I1M491), LOC100778547 (I1M492), LOC100810427 (I1M544), GLYMA_13G362200 (I1M5Q3), LOC100781044 (I1M660), LOC100816671 (I1M688), LOC102660969 (I1M7S0), LOC100803878 (I1M8V2), LOC100813311 (I1MAX0), LOC100788161 (I1MB15), LOC100776768 (I1MBM0), LOC100795913 (I1MBT5), ARI3 (I1MD76), LOC100784632 (I1MDF7), LOC100804758 (I1MDY9), LOC100815459 (I1MDZ4), LOC100796272 (I1ME75), LOC100783749 (I1MEV7), ZTL (I1MGY9), LOC102668279 (I1MHB9), LOC100794676 (I1MHT2), LOC100793457 (I1MIS9), GLYMA_16G012800 (I1MK61), LOC100798951 (I1MNE6), LOC100817616 (I1MNK2), LOC100786235 (I1MPA0), LOC100795262 (I1MQW4), LOC100801461 (I1MS75), LOC102668514 (I1MSC5), LOC100805896 (I1MSE8), LOC100787869 (I1MTI6), LOC100816199 (I1MVM2), LOC100816722 (I1MVM4), LOC100811047 (I1MVP0), GLYMA_17G233600 (I1MXG4), LOC100794927 (I1MZ10), LOC100808928 (I1MZC1), LOC548086 (I1MZG3), LOC100782043 (I1MZN6), LOC100780392 (I1MZW3), LOC100816238 (I1MZX5), LOC100792829 (I1N1L4), LOC100777031 (I1N1W6), LOC100810869 (I1N2D9), LOC100818009 (I1N2H2), LOC100782740 (I1N3R2), LOC100789656 (I1N3T8), LOC100804684 (I1N9R5), LOC100809839 (I1NAU2), LOC100811969 (I1NAU9), LOC100797432 (I1NB57), LOC100776534 (I1NCF7), LOC100792687 (I1NCL9), LOC100811123 (I1ND65), LOC100527039 (I1NEN5), LOC100777452 (I1NHI3), LOC100806132 (I1NIK5), LOC100817628 (K7K2E2), LOC100790337 (K7K2G2), LOC100775550 (K7K4C9), LOC100809064 (K7K4Q7), LOC100816935 (K7K5Q7), GLYMA_02G087600 (K7K771), LOC100805705 (K7K9V7), LOC100777899 (K7K9Y5), LOC102665763 (K7KA78), LOC100811391 (K7KA83), LOC100775576 (K7KAA3), LOC100777715 (K7KAB1), GLYMA_02G264200 (K7KAW8), LOC100811776 (K7KAZ7), LOC100785953 (K7KC04), LOC100799524 (K7KDE7), LOC100776688 (K7KG90), LOC100784205 (K7KID7), LOC100819468 (K7KLG1), LOC100781741 (K7KPI2), LOC100780127 (K7KR49), GLYMA_05G192100 (K7KR67), LOC100818782 (K7KS10), LOC100789574 (K7KTH2), LOC100818273 (K7KUU8), LOC100786717 (K7KV13), GLYMA_06G270100 (K7KXQ3), GLYMA_04G131300 (K7L2A5), LOC100810791 (K7L2H2), LOC100800331 (K7L407), LOC100805322 (K7L464), LOC100808867 (K7L4R9), LOC100790848 (K7L5B9), LOC100819012 (K7L5L6), LOC100784652 (K7L6H2), LOC100812969 (K7L973), GLYMA_08G275800 (K7L9A2), GLYMA_08G361400 (K7LAW2), LOC100807132 (K7LBA2), GLYMA_09G028900 (K7LBI1), GLYMA_09G030600 (K7LBJ3), LOC102662517 (K7LC91), LOC100792799 (K7LF31), LOC100500662 (K7LF33), LOC100810508 (K7LG44), LOC100801644 (K7LGE1), LOC100807676 (K7LGY3), LOC100815010 (K7LHL7), LOC100787876 (K7LIT2), LOC100776142 (K7LKD4), LOC100782920 (K7LKH0), LOC100799675 (K7LL16), LOC100807318 (K7LLG4), LOC100816457 (K7LN26), LOC102663646 (K7LN34), LOC100791627 (K7LNF7), LOC100799032 (K7LPP0), LOC102662752 (K7LQP6), GLYMA_11G177200 (K7LQP8), LOC100790744 (K7LQS9), GLYMA_11G172300 (K7LQV1), LOC100817492 (K7LR00), GLYMA_11G200100 (K7LR66), GLYMA_12G047300 (K7LT19), GLYMA_12G174500 (K7LVI4), LOC100780643 (K7LW27), LOC100775869 (K7LXC7), GLYMA_13G195200 (K7M0P1), LOC102660592 (K7M3B8), LOC100788846 (K7M3E1), LOC100808280 (K7M3Z9), LOC100790291 (K7M604), LOC100789761 (K7M6I1), LOC100777829 (K7M823), LOC100799433 (K7M828), LOC121173408 (K7M8I2), GLYMA_15G011600 (K7M8W2), LOC100779985 (K7M9X7), LOC100816864 (K7MA52), LOC100819906 (K7MAX8), RTRP4 (K7MB17), GLYMA_15G183200 (K7MC80), LOC100803898 (K7MC82), GLYMA_15G188200 (K7MC83), LOC100803525 (K7ME10), LOC100777158 (K7MEL9), LOC100787128 (K7MER9), LOC100809606 (K7MFR7), LOC100808004 (K7MI28), LOC100798797 (K7MLX6), GLYMA_17G161200 (K7MLZ0), LOC100809437 (K7MND2), GLYMA_18G008300 (K7MPA0), GLYMA_18G014600 (K7MPE1), LOC100811250 (K7MQ50), LOC102667569 (K7MQ79), LOC102659945 (K7MQ92), LOC100809104 (K7MSG1), GLYMA_18G212000 (K7MTS7), LOC100813938 (K7MTW7), LOC100807515 (K7MUA7), LOC100820501 (K7MVL4), LOC100798675 (K7MVX7), GLYMA_19G080200 (K7MX72), LOC100781704 (K7MZD8), LOC100804503 (K7MZH0), LOC100794458 (K7N0L0), GLYMA_20G072100 (K7N225), LOC100818944 (K7N391), LOC100787938 (K7N3S5), LOC100818772 (K7N482), LOC100786341 (K7N580), bZIP84 (Q0GPD3), Q6T2Z5, 13-1-1 (Q8S8Z6), RTRP4 (Glyma15g13240, S4UPN6), ARI1 (Glyma11g13750, S4UQ25), RTRP3 (Glyma09g02340, S4UQ26), ARI7 (Glyma11g12920, S4UQG0), RTRP2 (Glyma12g07640, S4UQS3), ARI3 (Glyma15g03590, S4UQZ7), RTRP5 (Glyma09g08670, S4UQZ9), Glyma17g09850.1 (A0A0K2CTQ3), GLYMA_U006800 (A0A0R0D606), GLYMA_U008400 (A0A0R0E2R0), LOC100813966 (A0A0R0EMP8), GLYMA_19G086300 (A0A0R0EVF1), GLYMA_18G064500 (A0A0R0EWZ7)
  More genes: GLYMA_19G199400 (A0A0R0EYA1), GLYMA_18G176400 (A0A0R0F179), LOC102662435 (A0A0R0F5Z0), GLYMA_18G064600 (A0A0R0F6H3), LOC100795815 (A0A0R0FC26), GLYMA_17G133000 (A0A0R0FCT6), GLYMA_16G006200 (A0A0R0FJE2), LOC100798587 (A0A0R0FN30), GLYMA_15G091300 (A0A0R0FY16), GLYMA_15G134700 (A0A0R0G0G3), GLYMA_15G233600 (A0A0R0G512), LOC100778919 (A0A0R0G6F7), GLYMA_14G065100 (A0A0R0GAJ3), LOC100790950 (A0A0R0GSN8), GLYMA_13G106500 (A0A0R0GT27), GLYMA_12G066600 (A0A0R0H2S3), GLYMA_12G095100 (A0A0R0H3F3), LOC100800247 (A0A0R0HC94), LOC100811974 (A0A0R0HGK0), GLYMA_11G169500 (A0A0R0HIE5), LOC100527683 (A0A0R0HM17), GLYMA_11G177300 (A0A0R0HRW1), GLYMA_11G169600 (A0A0R0HSR7), GLYMA_11G200200 (A0A0R0HVZ1), LOC100802006 (A0A0R0HWP0), LOC100794016 (A0A0R0I1D7), GLYMA_06G087900 (A0A0R0JJG8), GLYMA_06G098700 (A0A0R0JJR3), LOC100818628 (A0A0R0JNN0), GLYMA_05G175400 (A0A0R0JX50), LOC100802630 (A0A0R0K6G4), GLYMA_04G134800 (A0A0R0K813), LOC100786796 (A0A0R0L450), GLYMA_01G016200 (A0A0R0L579), GLYMA_02G196300 (A0A0R0L8N7), LOC100809769 (A0A0R0LC97), GLYMA_01G181100 (A0A0R0LI25), LOC100797420 (A0A0R4J308), LOC100811099 (A0A2K7FI92), LOC100500375 (A0A2K7GEB6), LOC100306458 (A0A2K7GJ76), RTRP2 (A0A2K7HXF2), LOC100807729 (A0A2K7HZ93), LOC100817526 (A0A2K7I0Q4), LOC100786373 (A0A2K7KFU7), LOC100815389 (A0A2K7L026), LOC100798104 (A0A2K7LK72), LOC100811444 (A0A368UGC3), LOC100815626 (A0A368UHX4), LOC100801545 (A0A368UI51), GLYMA_02G060200 (A0A368UIG8), LOC100789609 (A0A368UJC3)
